A KEGG organism pathway
Organism: Corynebacterium breve (Prokaryotes > Bacteria > Actinomycetota > Corynebacterium)
Derived from the reference map by orthology, which does not show that the pathway is active here.

Genes:
  secY (QP027_01585): preprotein translocase subunit SecY [K03076]
  secE (QP027_01250): preprotein translocase subunit SecE [K03073]
  secG (QP027_05805): preprotein translocase subunit SecG [K03075]
  secD (QP027_06120): protein translocase subunit SecD [K03072]
  secF (QP027_06115): protein translocase subunit SecF [K03074]
  yajC (QP027_06125): preprotein translocase subunit YajC [K03210]
  yidC (QP027_10800): membrane protein insertase YidC [K03217]
  yidC (QP027_11500): membrane protein insertase YidC [K03217]
  yidC (QP027_11980): membrane protein insertase YidC [K03217]
  secA (QP027_02400): preprotein translocase subunit SecA [K03070; EC 7.4.2.8]
  secA2 (QP027_05330): accessory Sec system translocase SecA2 [K03070; EC 7.4.2.8]
  ffh (QP027_07135): signal recognition particle protein [K03106; EC 3.6.5.4]
  ftsY (QP027_07140): signal recognition particle-docking protein FtsY [K03110]
  tatA (QP027_05495): Sec-independent protein translocase subunit TatA [K03116]
  QP027_04055: Sec-independent protein translocase TatB [K03117]
  tatC (QP027_05490): twin-arginine translocase subunit TatC [K03118]
  lepB (QP027_07025): signal peptidase I [K03100; EC 3.4.21.89]
  lspA (QP027_07400): signal peptidase II [K03101; EC 3.4.23.36]

Name of this pathway: Protein export - Corynebacterium breve
KEGG pathway cbre03060
Class: Genetic Information Processing > Folding, sorting and degradation

The protein export is the active transport of proteins from the cytoplasm to the exterior of the cell, or to the periplasmic compartment in Gram-negative bacteria. The sec dependent pathway is the general protein export system that transports newly synthesized proteins into or across the cell membrane. The translocation channel is formed from a conserved trimeric membrane protein complex, called the Sec61/SecY complex. The twin-arginine translocation (Tat) pathway is another protein transport system that transports folded proteins in bacteria, archaea, and chloroplasts. Many Tat systems comprise three functionally different membrane proteins, TatA, TatB, and TatC, but TatA and TatE seem to have overlapping functions, with TatA having by far the more important role.
